Arginine and proline metabolism - Bacteroides caecimuris
KEGG pathway bcae00330
Organism: Bacteroides caecimuris (Prokaryotes > Bacteria > Bacteroidota > Bacteroides)
Derived from the reference map by orthology, which does not show that the pathway is active here.
Only part of this genome's gene assignments is listed here.
Class: Metabolism > Amino acid metabolism

## Proline biosynthesis, glutamate => proline (module M00015, complete in this genome)
(1) L-Glutamate => L-Glutamyl 5-phosphate. ATP + L-Glutamate <=> ADP + L-Glutamyl 5-phosphate (R00239, EC 2.7.2.11). Catalysed by glutamate 5-kinase: A4V03_00710.
(2) L-Glutamyl 5-phosphate => L-Glutamate 5-semialdehyde. L-Glutamate 5-semialdehyde + Orthophosphate + NADP+ <=> L-Glutamyl 5-phosphate + NADPH + H+ (R03313, EC 1.2.1.41). Catalysed by glutamate-5-semialdehyde dehydrogenase: A4V03_00705.
(3) L-Glutamate 5-semialdehyde <=> (S)-1-Pyrroline-5-carboxylate. L-Glutamate 5-semialdehyde <=> (S)-1-Pyrroline-5-carboxylate + H2O (R03314). Non-enzymatic.
(4) (S)-1-Pyrroline-5-carboxylate <=> L-Proline. L-Proline + NADP+ <=> (S)-1-Pyrroline-5-carboxylate + NADPH + H+ (R01251, EC 1.5.1.2). Catalysed by pyrroline-5-carboxylate reductase: A4V03_00815.

## Further reactions
  L-Arginine => Agmatine. L-Arginine <=> Agmatine + CO2 (R00566, EC 4.1.1.19). Catalysed by arginine decarboxylase: A4V03_19365.
  (S)-1-Pyrroline-5-carboxylate <=> L-Proline. L-Proline + NAD+ <=> (S)-1-Pyrroline-5-carboxylate + NADH + H+ (R01248, EC 1.5.1.2). Catalysed by pyrroline-5-carboxylate reductase: A4V03_00815.
  Agmatine => N-Carbamoylputrescine. Agmatine + H2O <=> N-Carbamoylputrescine + Ammonia (R01416, EC 3.5.3.12). Catalysed by agmatine deiminase: A4V03_08555.
  N-Carbamoylputrescine => Putrescine. N-Carbamoylputrescine + H2O <=> Putrescine + CO2 + Ammonia (R01152, EC 3.5.1.53). Catalysed by N-carbamoylputrescine amidase: A4V03_08560.
  Putrescine => N-Acetylputrescine. Acetyl-CoA + Putrescine <=> CoA + N-Acetylputrescine (R01154, EC 2.3.1.57). Catalysed by diamine N-acetyltransferase: A4V03_07385.
  Agmatine => N1-[(S)-3-amino-3-carboxypropyl]agmatine. N1-[(S)-3-amino-3-carboxypropyl]agmatine + NADP+ + H2O <=> Agmatine + L-Aspartate 4-semialdehyde + NADPH + H+ (R13291, EC 1.5.1.55). Catalysed by carboxyaminopropylagmatine dehydrogenase: A4V03_04515.
  N1-[(S)-3-amino-3-carboxypropyl]agmatine => N1-(3-Aminopropyl)agmatine. N1-[(S)-3-amino-3-carboxypropyl]agmatine <=> N1-(3-Aminopropyl)agmatine + CO2 (R13284, EC 4.1.1.127). Catalysed by carboxyaminopropylagmatine decarboxylase: A4V03_09345.
  L-1-Pyrroline-3-hydroxy-5-carboxylate => Hydroxyproline. Hydroxyproline + NAD+ <=> L-1-Pyrroline-3-hydroxy-5-carboxylate + NADH + H+ (R03291, EC 1.5.1.2). Catalysed by pyrroline-5-carboxylate reductase: A4V03_00815.
  L-1-Pyrroline-3-hydroxy-5-carboxylate => Hydroxyproline. Hydroxyproline + NADP+ <=> L-1-Pyrroline-3-hydroxy-5-carboxylate + NADPH + H+ (R03293, EC 1.5.1.2). Catalysed by pyrroline-5-carboxylate reductase: A4V03_00815.
  L-erythro-4-Hydroxyglutamate => (4R)-4-Hydroxy-2-oxoglutarate. L-erythro-4-Hydroxyglutamate + 2-Oxoglutarate <=> (4R)-4-Hydroxy-2-oxoglutarate + L-Glutamate (R05052, EC 2.6.1.1). Catalysed by aspartate aminotransferase: A4V03_11410, A4V03_14670.

## Modules complete in this genome
  Proline biosynthesis, glutamate => proline (M00015)
